MapMan bin: Lipid metabolism > glycerolipid biosynthesis > phosphatidate > lyso-glycerophospholipid acyltransferase
Species: Citrus clementina
Database: MapMan bin assignment (PLAZA 5.0)
Identifier: 5.2.1.5
Parent bin: Lipid metabolism > glycerolipid biosynthesis > phosphatidate

Genes assigned to this bin (1):
- LOC18047122 (N-acylphosphatidylethanolamine synthase)
